Organism: Spirodela polyrhiza
Source: SpirodelaCyc enzyme list, placed on PMN pathways by enzyme name (computationally predicted pathway/genome database)

Steps:
1. a 7,8-dihydrofolate + NADPH + H+ => a tetrahydrofolate + NADP+ (EC 1.5.1.3)
   enzyme: dihydrofolate reductase, encoded by SPIPO20G0021400, SPIPO20G0021700, SPIPO20G0021800, SPIPO19G0010200
   follows step 3
2. L-serine + a tetrahydrofolate <=> glycine + a 5,10-methylenetetrahydrofolate + H2O (EC 2.1.2.1)
   enzyme: 5,10-methylenetetrahydrofolate:glycine hydroxymethyltransferase, encoded by SPIPO0G0024200, SPIPO0G0096900, SPIPO2G0125300, SPIPO13G0029600, SPIPO7G0041200, SPIPO15G0032200
3. a 5,10-methylenetetrahydrofolate + dUMP => dTMP + a 7,8-dihydrofolate (EC 2.1.1.45)
   enzyme: thymidylate synthase, encoded by SPIPO19G0010200

Genes (10): SPIPO20G0021400, SPIPO20G0021700, SPIPO20G0021800, SPIPO19G0010200, SPIPO0G0024200, SPIPO0G0096900, SPIPO2G0125300, SPIPO13G0029600, SPIPO7G0041200, SPIPO15G0032200

The pathway described above is: dTMP de novo biosynthesis (mitochondrial)

Identifier: PWY66-385
Pathway class: Nucleoside and Nucleotide Biosynthesis
Evidence in the reference record: computational
